L-lysine degradation via saccharopine pathway in Sylvia atricapilla

Class: Amino-acid degradation. Proteins placed by automatic annotation (unreviewed entries).

Sub-pathway: glutaryl-CoA from L-lysine
Step 1 of 6: saccharopine dehydrogenase (NAD(+), L-glutamate-forming) (EC 1.5.1.9); saccharopine dehydrogenase (NADP(+), L-lysine-forming) (EC 1.5.1.8). Genes: Aass (SYLATR_R11358, A0A7K7E6D9)
  L-saccharopine + NAD(+) + H2O = (S)-2-amino-6-oxohexanoate + L-glutamate + NADH + H(+) [RHEA:24520]
  L-saccharopine + NADP(+) + H2O = L-lysine + 2-oxoglutarate + NADPH + H(+) [RHEA:19373]

Not placed at a step:
Other members. Genes: Dlst (SYLATR_R11232, A0A7K7EEK9)
